Target: Acbd6
Organism: Rattus norvegicus (translated from human by orthology)
Identifier: Q5RJK8
Protein name: Acyl-CoA-binding domain-containing protein 6

Regulation collected from pathway and interaction resources:
- Myc (Myc proto-oncogene protein) activates Acbd6 [SPIKE; PMID 17093053]
- A0A0G2JSI8 regulates transcription of Acbd6 [HTRIdb; PMID 20610535]
- Binding partners, no direction known: A0A8I6ATE4 [HINT, HuRI, IntAct; PMID 26621918, 33961781, 32296183]; Nmt2 [HINT, HuRI, IntAct; PMID 26621918, 33961781, 32296183]